Photosynthesis > photophosphorylation > chlororespiration > NADH dehydrogenase-like (NDH) complex > subcomplex B > component PnsB1/NDF1
Tarenaya hassleriana, MapMan bin assignment (PLAZA 5.0)

Identifier: 1.1.8.1.3.1
Parent bin: Photosynthesis > photophosphorylation > chlororespiration > NADH dehydrogenase-like (NDH) complex > subcomplex B

Genes assigned to this bin (1):
- THA.LOC104813590
